Histidine metabolism - Pullulanibacillus sp. KACC 23026
KEGG pathway puk00340
Organism: Pullulanibacillus sp. KACC 23026 (Prokaryotes > Bacteria > Bacilli > Pullulanibacillus)
Derived from the reference map by orthology, which does not show that the pathway is active here.
Class: Metabolism > Amino acid metabolism

## Histidine degradation, histidine => N-formiminoglutamate => glutamate (module M00045, complete in this genome)
Step 1: L-Histidine => Urocanate. L-Histidine <=> Urocanate + Ammonia (R01168, EC 4.3.1.3). Catalysed by histidine ammonia-lyase: hutH (PU629_05560).
Step 2: Urocanate => 4-Imidazolone-5-propanoate. 4-Imidazolone-5-propanoate <=> Urocanate + H2O (R02914, EC 4.2.1.49). Catalysed by urocanate hydratase: hutU (PU629_05565).
Step 3: 4-Imidazolone-5-propanoate => N-Formimino-L-glutamate. 4-Imidazolone-5-propanoate + H2O <=> N-Formimino-L-glutamate (R02288, EC 3.5.2.7). Catalysed by imidazolonepropionase: hutI (PU629_05570).
Step 4: N-Formimino-L-glutamate => N-Formyl-L-glutamate. Reaction R02286. No gene is listed for this step.
Step 5: N-Formyl-L-glutamate => L-Glutamate. Reaction R00525. No gene is listed for this step.
* Alternative to steps 4-5: N-Formimino-L-glutamate => L-Glutamate. N-Formimino-L-glutamate + H2O <=> L-Glutamate + Formamide (R02285, EC 3.5.3.8). Catalysed by formiminoglutamase: hutG (PU629_05575).

## Histidine biosynthesis, PRPP => histidine (module M00026, partly present)
Step 1: 5-Phospho-alpha-D-ribose 1-diphosphate <=> 1-(5-Phospho-D-ribosyl)-ATP. 1-(5-Phospho-D-ribosyl)-ATP + Diphosphate <=> ATP + 5-Phospho-alpha-D-ribose 1-diphosphate (R01071, EC 2.4.2.17). Catalysed by ATP phosphoribosyltransferase: hisG (PU629_04395); ATP phosphoribosyltransferase regulatory subunit: PU629_04390.
Step 2: 1-(5-Phospho-D-ribosyl)-ATP => Phosphoribosyl-AMP. 1-(5-Phospho-D-ribosyl)-ATP + H2O <=> Phosphoribosyl-AMP + Diphosphate (R04035, EC 3.6.1.31). Catalysed by phosphoribosyl-AMP cyclohydrolase / phosphoribosyl-ATP pyrophosphohydrolase: hisIE (PU629_04425).
Step 3: Phosphoribosyl-AMP => 5-(5-Phospho-D-ribosylaminoformimino)-1-(5-phosphoribosyl)-imidazole-4-carboxamide. Phosphoribosyl-AMP + H2O <=> 5-(5-Phospho-D-ribosylaminoformimino)-1-(5-phosphoribosyl)-imidazole-4-carboxamide (R04037, EC 3.5.4.19). Catalysed by phosphoribosyl-AMP cyclohydrolase / phosphoribosyl-ATP pyrophosphohydrolase: hisIE.
Step 4: 5-(5-Phospho-D-ribosylaminoformimino)-1-(5-phosphoribosyl)-imidazole-4-carboxamide <=> N-(5'-Phospho-D-1'-ribulosylformimino)-5-amino-1-(5''-phospho-D-ribosyl)-4-imidazolecarboxamide (R04640, EC 5.3.1.16). Catalysed by phosphoribosylformimino-5-aminoimidazole carboxamide ribotide isomerase: hisA (PU629_04415).
Step 5: N-(5'-Phospho-D-1'-ribulosylformimino)-5-amino-1-(5''-phospho-D-ribosyl)-4-imidazolecarboxamide => D-erythro-1-(Imidazol-4-yl)glycerol 3-phosphate. N-(5'-Phospho-D-1'-ribulosylformimino)-5-amino-1-(5''-phospho-D-ribosyl)-4-imidazolecarboxamide + L-Glutamine <=> D-erythro-1-(Imidazol-4-yl)glycerol 3-phosphate + 1-(5'-Phosphoribosyl)-5-amino-4-imidazolecarboxamide + L-Glutamate (R04558, EC 4.3.2.10). Catalysed by imidazole glycerol-phosphate synthase subunit HisF: hisF (PU629_04420); imidazole glycerol-phosphate synthase subunit HisH: hisH (PU629_04410).
Step 6: D-erythro-1-(Imidazol-4-yl)glycerol 3-phosphate => 3-(Imidazol-4-yl)-2-oxopropyl phosphate. D-erythro-1-(Imidazol-4-yl)glycerol 3-phosphate <=> 3-(Imidazol-4-yl)-2-oxopropyl phosphate + H2O (R03457, EC 4.2.1.19). Catalysed by imidazoleglycerol-phosphate dehydratase: hisB (PU629_04405).
Step 7: 3-(Imidazol-4-yl)-2-oxopropyl phosphate <=> L-Histidinol phosphate. L-Histidinol phosphate + 2-Oxoglutarate <=> 3-(Imidazol-4-yl)-2-oxopropyl phosphate + L-Glutamate (R03243, EC 2.6.1.9). Catalysed by histidinol-phosphate aminotransferase: hisC (PU629_14480).
Step 8: L-Histidinol phosphate => L-Histidinol. Reaction R03013. No gene is listed for this step.
Step 9: L-Histidinol => L-Histidinal. L-Histidinol + NAD+ <=> L-Histidinal + NADH + H+ (R03012, EC 1.1.1.23). Catalysed by histidinol dehydrogenase: hisD (PU629_04400).
Step 10: L-Histidinal => L-Histidine. L-Histidinal + H2O + NAD+ <=> L-Histidine + NADH + H+ (R01163, EC 1.1.1.23). Catalysed by histidinol dehydrogenase: hisD.

## Further reactions
* Imidazole-4-acetaldehyde => Imidazole-4-acetate. Imidazole-4-acetaldehyde + NAD+ + H2O <=> Imidazole-4-acetate + NADH + H+ (R04065, EC 1.2.1.3). Catalysed by aldehyde dehydrogenase (NAD+): PU629_00945, PU629_01960.

## Modules complete in this genome
* Histidine degradation, histidine => N-formiminoglutamate => glutamate (M00045)
